Organism: Chlamydomonas reinhardtii
Source: MapMan bin assignment (PLAZA 5.0)

Electron supply module (2):
CHLRE_03g145547v5, CHLRE_16g659350v5

MapMan bin: Cell wall organisation > cutin and suberin > cuticular lipid formation > alkane-forming pathway > CER1-CER3 alkane-forming complex
Identifier: 21.9.1.7.1
Parent bin: Cell wall organisation > cutin and suberin > cuticular lipid formation > alkane-forming pathway
Child terms with annotated genes: Cell wall organisation > cutin and suberin > cuticular lipid formation > alkane-forming pathway > CER1-CER3 alkane-forming complex > electron supply module (2)
